# amino acid metabolism > synthesis > central amino acid metabolism > alanine > alanine aminotransferase

Organism: Physcomitrium patens
Source: MapMan bin assignment (MapMan 3, cosmoss V1.6)

Genes assigned to this bin (12):
- Pp1s120_131V6.1
- Pp1s120_131V6.2
- Pp1s120_131V6.3
- Pp1s120_131V6.4
- Pp1s215_28V6.1
- Pp1s24_190V6.1
- Pp1s341_73V6.1
- Pp1s341_73V6.2
- Pp1s44_131V6.1
- Pp1s64_220V6.1
- Pp1s7_123V6.1
- Pp1s83_99V6.1

Identifier: 13.1.1.3.1
Parent bin: amino acid metabolism > synthesis > central amino acid metabolism > alanine
